Pathway: Nitrogen metabolism - Thermosynechococcus vestitus
KEGG pathway tel00910
Organism: Thermosynechococcus vestitus (Prokaryotes > Bacteria > Cyanobacteriota > Thermosynechococcus)
Genes are placed on KEGG's reference pathway by orthology. The organism may not use every step.
Class: Metabolism > Energy metabolism

[Assimilatory nitrate reduction, nitrate => ammonia (module M00531, complete in this genome)]
1) Nitrate => Nitrite. Nitrite + H2O + 2 Oxidized ferredoxin <=> Nitrate + 2 Reduced ferredoxin (R00791, EC 1.7.7.2). Catalysed by ferredoxin-nitrate reductase: narB (tlr1355).
2) Nitrite => Ammonia. Ammonia + 2 H2O + 6 Oxidized ferredoxin <=> Nitrite + 6 Reduced ferredoxin + 6 H+ (R00790, EC 1.7.7.1). Catalysed by ferredoxin-nitrite reductase: nirA (tlr1349).

[Further reactions]
* Ammonia => L-Glutamine. ATP + L-Glutamate + Ammonia <=> ADP + Orthophosphate + L-Glutamine (R00253, EC 6.3.1.2). Catalysed by glutamine synthetase: glnA (tll1588).
* L-Glutamine => L-Glutamate. 2 L-Glutamate + 2 Oxidized ferredoxin <=> L-Glutamine + 2-Oxoglutarate + 2 Reduced ferredoxin + 2 H+ (R00021, EC 1.4.7.1). Catalysed by glutamate synthase (ferredoxin): glsF (tll1368).

[Other genes on the map]
* nrtA (tlr1350): nitrate/nitrite transport system substrate-binding protein [K15576]
* nrtB (tlr1351): nitrate/nitrite transport system permease protein [K15577]
* nrtC (tlr1352): nitrate/nitrite transport system ATP-binding protein [K15578; EC 7.3.2.4]
* nrtD (tlr1354): nitrate/nitrite transport system ATP-binding protein [K15579]

[Modules complete in this genome]
* Assimilatory nitrate reduction, nitrate => ammonia (M00531)
